MapMan bin: Lipid metabolism > phytosterol metabolism > plant sterol pathway > sterol delta8-delta7 isomerase
Species: Marchantia polymorpha
Database: MapMan bin assignment (MapMan store resource 538)
Identifier: 5.5.1.4
Parent bin: Lipid metabolism > phytosterol metabolism > plant sterol pathway

Genes assigned to this bin (2):
- mapoly0026s0030
- mapoly0072s0066
